Serotonin biosynthesis in Bombyx mandarina

Class: Aromatic compound metabolism. Proteins placed by automatic annotation (unreviewed entries).

Sub-pathway: serotonin from L-tryptophan
Step 1 of 2: tryptophan 5-monooxygenase (EC 1.14.16.4). Genes: LOC114244523 (A0A6J2JQZ8)
  (6R)-L-erythro-5,6,7,8-tetrahydrobiopterin + L-tryptophan + O2 = 5-hydroxy-L-tryptophan + (4aS,6R)-4a-hydroxy-L-erythro-5,6,7,8-tetrahydrobiopterin [RHEA:16709]
